Peptidoglycan biosynthesis in Shigella boydii serotype 18 (strain CDC 3083-94 / BS512)
Subsystem of Path2Models BMID000000140710, a genome-scale metabolic model of Shigella boydii serotype 18 (strain CDC 3083-94 / BS512). It holds 14 reactions and 24 genes.
The model assigns no subsystems; reactions are grouped by the KEGG pathway of their KEGG reaction, so a group may be only a fragment of its pathway. Arrows are two-way because the pipeline did not curate directions.

1. UDP-N-acetylmuramoyl-L-alanyl-D-glutamyl-meso-2,6-diaminoheptanedioate:D-alanyl-D-alanine ligase(ADP-forming), EC 6.3.2.10, 6.3.2.15
   H(+) + UDP-N-acetylmuramoyl-L-alanyl-D-glutamyl-6-carboxy-L-lysyl-D-alanyl-D-alanine + ADP + phosphate <-> UDP-N-acetylmuramoyl-L-alanyl-D-gamma-glutamyl-meso-2,6-diaminoheptanedioate(4-) + ATP + D-alanyl-D-alanine  (intracellular)
   Genes: SbBS512_E0079 or MetaCyc_GI0O_79_MONOMER

2. D-alanine:D-alanine ligase (ADP-forming), EC 6.3.2.4
   H(+) + D-alanyl-D-alanine + ADP + phosphate <-> 2 D-alanine zwitterion + ATP  (intracellular)
   Genes: SbBS512_E0085 or SbBS512_E0298 or MetaCyc_GI0O_85_MONOMER or MetaCyc_GI0O_295_MONOMER

3. UDP-N-acetylmuramoyl-L-alanyl-D-glutamyl-L-lysine:alanyl-D-alanine ligase (ADP-forming), EC 6.3.2.10
   H(+) + ADP + UDP-N-acetyl-alpha-D-muramoyl-L-alanyl-gamma-D-glutamyl-L-lysyl-D-alanyl-D-alanine + phosphate <-> ATP + D-alanyl-D-alanine + UDP-N-acetylmuramoyl-L-alanyl-D-gamma-glutamyl-L-lysine(3-)  (intracellular)
   Genes: SbBS512_E0079

4. UDP-N-acetylmuramoyl-L-alanyl-D-glutamate:(L)-meso-2,6-diaminoheptanedioate gamma-ligase (ADP-forming), EC 6.3.2.13
   H(+) + UDP-N-acetylmuramoyl-L-alanyl-D-gamma-glutamyl-meso-2,6-diaminoheptanedioate(4-) + ADP + phosphate <-> ATP + meso-2,6-diaminopimelic acid dizwitterion + UDP-N-acetylmuramoyl-L-alanyl-D-glutamate(4-)  (intracellular)
   Genes: SbBS512_E0078 or MetaCyc_GI0O_78_MONOMER

5. UDP-N-acetylmuramoyl-L-alanine:D-glutamate ligase(ADP-forming), EC 6.3.2.9
   H(+) + ADP + phosphate + UDP-N-acetylmuramoyl-L-alanyl-D-glutamate(4-) <-> UDP-N-acetylmuramoyl-L-alaninate(3-) + ATP + D-glutamate  (intracellular)
   Genes: SbBS512_E0081 or MetaCyc_GI0O_81_MONOMER

6. UDP-N-acetylmuramate:L-alanine ligase (ADP-forming), EC 6.3.2.8
   H(+) + UDP-N-acetylmuramoyl-L-alaninate(3-) + ADP + phosphate <-> ATP + L-alanine zwitterion + UDP-N-acetyl-alpha-D-muramate  (intracellular)
   Genes: SbBS512_E0084 or MetaCyc_GI0O_84_MONOMER

7. UDP-N-acetylmuramate:NADP+ oxidoreductase, EC 1.1.1.158
   H(+) + NADH(2-) + UDP-N-acetyl-3-O-(1-carboxylatovinyl)-alpha-D-glucosamine <-> UDP-N-acetyl-alpha-D-muramate + NAD(+)  (intracellular)
   Genes: SbBS512_E4460

8. UDP-N-acetylmuramate:NADP+ oxidoreductase, EC 1.1.1.158
   H(+) + UDP-N-acetyl-3-O-(1-carboxylatovinyl)-alpha-D-glucosamine + NADPH <-> NADP(+) + UDP-N-acetyl-alpha-D-muramate  (intracellular)
   Genes: SbBS512_E4460 or MetaCyc_GI0O_4455_MONOMER

9. undecaprenyl-diphosphate phosphohydrolase, EC 3.6.1.27
   H2O + Undecaprenyl diphosphate <-> H(+) + ditrans,octacis-undecaprenyl phosphate + phosphate  (intracellular)
   Genes: SbBS512_E3488 or MetaCyc_GI0O_2505_MONOMER or MetaCyc_GI0O_3489_MONOMER or MetaCyc_GI0O_3682_MONOMER

10. UDPMurAc(oyl-L-Ala-D-gamma-Glu-L-Lys-D-Ala-D-Ala):undecaprenyl-phosphate phospho-N-acetylmuramoyl-pentapeptide-transferase, EC 2.7.8.13
   undecaprenyldiphosphonato-N-acetylmuramoyl-L-alanyl-D-gamma-glutamyl-L-lysyl-D-alanyl-D-alanine + UMP(2-) <-> UDP-N-acetyl-alpha-D-muramoyl-L-alanyl-gamma-D-glutamyl-L-lysyl-D-alanyl-D-alanine + ditrans,octacis-undecaprenyl phosphate  (intracellular)
   Genes: SbBS512_E0080

11. UDP-N-acetylmuramoyl-L-alanyl-gamma-D-glutamyl-meso-2,6-diaminopimeloyl-D-alanyl-D-alanine:undecaprenyl-phosphate phospho-N-acetylmuramoyl-pentapeptide-transferase, EC 2.7.8.13
   UDP-N-acetylmuramoyl-L-alanyl-D-glutamyl-6-carboxy-L-lysyl-D-alanyl-D-alanine + ditrans,octacis-undecaprenyl phosphate <-> N-acetylmuramoyl-L-alanyl-D-glutamyl-meso-2,6-diaminopimelyl-D-alanyl-D-alanine-diphosphoundecaprenol + UMP(2-)  (intracellular)
   Genes: SbBS512_E0080 or MetaCyc_GI0O_80_MONOMER

12. UDP-N-acetyl-D-glucosamine:undecaprenyl-diphospho-N-acetylmuramoyl-L-alanyl-gamma-D-glutamyl-meso-2,6-diaminopimeloyl-D-alanyl-D-alanine 4-beta-N-acetylglucosaminlytransferase, EC 2.4.1.227
   H(+) + N-acetylmuramoyl-L-alanyl-D-glutamyl-meso-2,6-diaminopimelyl-D-alanyl-D-alanine-diphosphoundecaprenyl-N-acetylglucosamine + UDP <-> N-acetylmuramoyl-L-alanyl-D-glutamyl-meso-2,6-diaminopimelyl-D-alanyl-D-alanine-diphosphoundecaprenol + UDP-N-acetyl-alpha-D-glucosamine(2-)  (intracellular)
   Genes: SbBS512_E0083 or MetaCyc_GI0O_83_MONOMER

13. Phosphoenolpyruvate:UDP-N-acetyl-D-glucosamine 1-carboxyvinyl-transferase, EC 2.5.1.7
   UDP-N-acetyl-alpha-D-glucosamine(2-) + phosphoenolpyruvate <-> UDP-N-acetyl-3-O-(1-carboxylatovinyl)-alpha-D-glucosamine + phosphate  (intracellular)
   Genes: SbBS512_E3581 or MetaCyc_GI0O_3581_MONOMER

14. UDP-N-acetyl-D-glucosamine:N-acetyl-alpha-D-muramyl(oyl-L-Ala-gamma-D-Glu-L-Lys-D-Ala-D-Ala)-diphosphoundecaprenol 4-beta-N-acetylglucosaminlytransferase, EC 2.4.1.227
   H(+) + undecaprenyldiphosphonato-N-acetyl-(N-acetylglucosaminyl)muramoyl-L-alanyl-gamma-D-glutamyl-L-lysyl-D-alanyl-D-alanine + UDP <-> undecaprenyldiphosphonato-N-acetylmuramoyl-L-alanyl-D-gamma-glutamyl-L-lysyl-D-alanyl-D-alanine + UDP-N-acetyl-alpha-D-glucosamine(2-)  (intracellular)
   Genes: SbBS512_E0083 or MetaCyc_GI0O_83_MONOMER